Fatty acid beta-oxidation in Eubucco bourcierii

Class: Lipid metabolism. Proteins placed by automatic annotation (unreviewed entries).

Member: carnitine O-palmitoyltransferase (EC 2.3.1.21). Genes: Cpt1b (EUBBOU_R07864, A0A7K8XJC0)
  (R)-carnitine + hexadecanoyl-CoA = O-hexadecanoyl-(R)-carnitine + CoA [RHEA:12661]
Member: carnitine O-palmitoyltransferase (EC 2.3.1.21); carnitine O-octanoyltransferase (EC 2.3.1.137). Genes: Cpt2 (EUBBOU_R12406, A0A7K8XFX9)
  (R)-carnitine + hexadecanoyl-CoA = O-hexadecanoyl-(R)-carnitine + CoA [RHEA:12661]
  octanoyl-CoA + (R)-carnitine = O-octanoyl-(R)-carnitine + CoA [RHEA:17177]
  4,8-dimethylnonanoyl-CoA + (R)-carnitine = O-4,8-dimethylnonanoyl-(R)-carnitine + CoA [RHEA:44860]
  (9Z)-tetradecenoyl-CoA + (R)-carnitine = O-(9Z)-tetradecenoyl-(R)-carnitine + CoA [RHEA:44848]
  eicosanoyl-CoA + (R)-carnitine = O-eicosanoyl-(R)-carnitine + CoA [RHEA:44844]
  dodecanoyl-CoA + (R)-carnitine = O-dodecanoyl-R-carnitine + CoA [RHEA:40279]
  tetradecanoyl-CoA + (R)-carnitine = O-tetradecanoyl-(R)-carnitine + CoA [RHEA:44832]
  (R)-carnitine + (9Z)-octadecenoyl-CoA = O-(9Z)-octadecenoyl-(R)-carnitine + CoA [RHEA:44856]
  (5Z)-tetradecenoyl-CoA + (R)-carnitine = O-(5Z)-tetradecenoyl-(R)-carnitine + CoA [RHEA:44852]
  decanoyl-CoA + (R)-carnitine = O-decanoyl-(R)-carnitine + CoA [RHEA:44828]
  (R)-carnitine + octadecanoyl-CoA = O-octadecanoyl-(R)-carnitine + CoA [RHEA:44840]
Member: enoyl-CoA hydratase (EC 4.2.1.17); long-chain-3-hydroxyacyl-CoA dehydrogenase (EC 1.1.1.211). Genes: Hadha (EUBBOU_R10940, A0A7K8XUF7)
  a (3S)-3-hydroxyacyl-CoA = a (2E)-enoyl-CoA + H2O [RHEA:16105]
  a 4-saturated-(3S)-3-hydroxyacyl-CoA = a (3E)-enoyl-CoA + H2O [RHEA:20724]
  (3S)-hydroxyhexadecanoyl-CoA + NAD(+) = 3-oxohexadecanoyl-CoA + NADH + H(+) [RHEA:31159]
  (3S)-hydroxydecanoyl-CoA + NAD(+) = 3-oxodecanoyl-CoA + NADH + H(+) [RHEA:31187]
  (3S)-hydroxyhexadecanoyl-CoA = (2E)-hexadecenoyl-CoA + H2O [RHEA:31163]
  (3S)-hydroxyoctanoyl-CoA + NAD(+) = 3-oxooctanoyl-CoA + NADH + H(+) [RHEA:31195]
  (3S)-hydroxytetradecanoyl-CoA + NAD(+) = 3-oxotetradecanoyl-CoA + NADH + H(+) [RHEA:31167]
  (3S)-3-hydroxydodecanoyl-CoA = (2E)-dodecenoyl-CoA + H2O [RHEA:31075]
  (3S)-3-hydroxydodecanoyl-CoA + NAD(+) = 3-oxododecanoyl-CoA + NADH + H(+) [RHEA:31179]
  (3S)-hydroxyoctanoyl-CoA = (2E)-octenoyl-CoA + H2O [RHEA:31199]
  1'-[1,2-di-(9Z,12Z-octadecadienoyl)-sn-glycero-3-phospho]-3'-[1-(9Z,12Z-octadecadienoyl)-sn-glycero-3-phospho]-glycerol + (9Z)-octadecenoyl-CoA = 1'-[1,2-di-(9Z,12Z-octadecadienoyl)-sn-glycero-3-phospho]-3'-[1-(9Z,12Z-octadecadienoyl)-2-(9Z-octadecenoyl)-sn-glycero-3-phospho]-glycerol + CoA [RHEA:43676]
  a long-chain (3S)-3-hydroxy fatty acyl-CoA + NAD(+) = a long-chain 3-oxo-fatty acyl-CoA + NADH + H(+) [RHEA:52656]
  1'-[1,2-di-(9Z,12Z-octadecadienoyl)-sn-glycero-3-phospho]-3'-[1-(9Z,12Z-octadecadienoyl)-sn-glycero-3-phospho]-glycerol + (9Z,12Z)-octadecadienoyl-CoA = 1',3'-bis-[1,2-di-(9Z,12Z-octadecadienoyl)-sn-glycero-3-phospho]-glycerol + CoA [RHEA:43672]
  1'-[1,2-di-(9Z,12Z-octadecadienoyl)-sn-glycero-3-phospho]-3'-[1-(9Z,12Z-octadecadienoyl)-sn-glycero-3-phospho]-glycerol + hexadecanoyl-CoA = 1'-[1,2-di-(9Z,12Z-octadecadienoyl)-sn-glycero-3-phospho]-3'-[1-(9Z,12Z-octadecadienoyl)-2-hexadecanoyl-sn-glycero-3-phospho]-glycerol + CoA [RHEA:43680]
Member: carnitine O-octanoyltransferase (EC 2.3.1.137). Genes: Crot (EUBBOU_R05451, A0A7K8XYE4)
  octanoyl-CoA + (R)-carnitine = O-octanoyl-(R)-carnitine + CoA [RHEA:17177]
  4,8-dimethylnonanoyl-CoA + (R)-carnitine = O-4,8-dimethylnonanoyl-(R)-carnitine + CoA [RHEA:44860]
